Organism: Marinococcus halophilus. Proteins placed by automatic annotation (unreviewed entries).

Member: preQ1 synthase (EC 1.7.1.13). Genes: queF (MHA01_09300, A0A510Y3Y5)
  7-aminomethyl-7-carbaguanine + 2 NADP(+) = 7-cyano-7-carbaguanine + 2 NADPH + 3 H(+) [RHEA:13409]
Member: tRNA-guanosine(34) preQ1 transglycosylase (EC 2.4.2.29). Genes: tgt (MHA01_17250, A0A510Y618)
  7-aminomethyl-7-carbaguanine + guanosine(34) in tRNA = 7-aminomethyl-7-carbaguanosine(34) in tRNA + guanine [RHEA:24104]
Member: S-adenosylmethionine:tRNA ribosyltransferase-isomerase (EC 2.4.99.17). Genes: queA (MHA01_17260, A0A510Y809)
  7-aminomethyl-7-carbaguanosine(34) in tRNA + S-adenosyl-L-methionine = epoxyqueuosine(34) in tRNA + adenine + L-methionine + 2 H(+) [RHEA:32155]
Member: epoxyqueuosine reductase (EC 1.17.99.6). Genes: queG (MHA01_17790, A0A510Y6A8)
  epoxyqueuosine(34) in tRNA + AH2 = queuosine(34) in tRNA + A + H2O [RHEA:32159]

Pathway: tRNA-queuosine biosynthesis (trna modification) in Marinococcus halophilus.
